Organism: Carica papaya
Source: MapMan bin assignment (PLAZA 5.0)

Genes assigned to this bin (3):
- Cpa.g.sc107.115
- Cpa.g.sc114.57
- Cpa.g.sc184.27

MapMan bin: Multi-process regulation > circadian clock system > evening element regulation > clock factor (REVEILLE)
Identifier: 27.1.6.2
Parent bin: Multi-process regulation > circadian clock system > evening element regulation
